One subsystem of EMBL GEMs Erythrobacter citreus LAMA 915, a genome-scale metabolic model of Erythrobacter citreus LAMA 915: 4 reactions and 2 genes.
The model file names no subsystems; reactions are grouped by the subsystem or pathway that their identifiers have in BiGG, VMH, KEGG or MetaCyc, so a group may be only a fragment of its pathway.

- 3-(4-Hydroxyphenyl)pyruvate + O2 => CO2 + Homogentisate in the cytosol. 4 Hydroxyphenylpyruvateoxygen oxidoreductase (EC 1.13.11.27), encoded by WP_050601282.1.
- O2 + Homogentisate => H+ + 4 Maleylacetoacetate in the cytosol. Homogentisateoxygen 1 2 oxidoreductase  decyclizing (EC 1.13.11.5), no gene assigned.
- 4 Maleylacetoacetate => 4 Fumarylacetoacetate in the cytosol. Maleylacetoacetate isomerase (EC 5.2.1.2), encoded by maiA.
- H2O + 4 Fumarylacetoacetate => Acetoacetate + Fumarate + H+ in the cytosol. Fumarylacetoacetase (EC 3.7.1.2), no gene assigned.

Genes: WP_050601282.1, maiA

Subsystem: Tyrosine metabolism